# Predicted complex ANK2-CHL1-FAM135B-RAPGEF5
Organism: Homo sapiens
Complex Portal accession: CPX-12613

Components:
- CHL1 (Neural cell adhesion molecule L1-like protein, UniProt O00533)
- ANK2 (Ankyrin-2, UniProt Q01484)
- FAM135B (Protein FAM135B, UniProt Q49AJ0)
- RAPGEF5 (Rap guanine nucleotide exchange factor 5, UniProt Q92565)

hu.MAP: huMAP3_12019.1
Evidence: machine learning method evidence used in automatic assertion (ECO:0008004)